Folate transport and metabolism - Nocardia mangyaensis
KEGG pathway nsl04981
Organism: Nocardia mangyaensis (Prokaryotes > Bacteria > Actinomycetota > Nocardia)
Derived from the reference map by orthology, which does not show that the pathway is active here.
Class: Organismal Systems > Digestive system

## Genes
- BOX37_28445: 5-formyltetrahydrofolate cyclo-ligase [K01934; EC 6.3.3.2]
- BOX37_28735: dihydrofolate reductase [K00287; EC 1.5.1.3]
- BOX37_25840: serine hydroxymethyltransferase [K00600; EC 2.1.2.1]
- BOX37_28730: thymidylate synthase [K00560; EC 2.1.1.45]
- BOX37_11365: methionine synthase [K00548; EC 2.1.1.13]
